Citrate cycle (TCA cycle) in unclassified Erysipelotrichaceae (metagenomic species pangenome msp_0837)
Subsystem of Gut microbiome atlas model msp_0837, a genome-scale metabolic model of unclassified Erysipelotrichaceae (metagenomic species pangenome msp_0837). It holds 7 reactions.
The model file names no subsystems; reactions are grouped by the subsystem or pathway that their identifiers have in BiGG, VMH, KEGG or MetaCyc, so a group may be only a fragment of its pathway.

1. Pyruvate:carbon-dioxide ligase (ADP-forming), EC 6.4.1.1
   ATP + Pyruvate + H2CO3 ⇌ ADP + Phosphate + Oxaloacetate + H+  (cytosol)

2. Citrate oxaloacetate-lyase ((pro-3S)-CH2COO- -> acetyl-CoA), EC 2.3.3.1, 2.3.3.3, 4.1.3.7
   H2O + Acetyl-CoA + Oxaloacetate → CoA + H+ + Citrate  (cytosol)

3. citrate hydro-lyase, EC 4.2.1.3, 4.2.1.4
   Citrate ⇌ H2O + cis-Aconitate  (cytosol)

4. isocitrate hydro-lyase, EC 4.2.1.3
   Isocitrate ⇌ H2O + cis-Aconitate  (cytosol)

5. Isocitrate:NAD+ oxidoreductase (decarboxylating), EC 1.1.1.41, 1.1.1.286
   NAD + Isocitrate → NADH + CO2 + 2-Oxoglutarate  (cytosol)

6. (S)-Malate hydro-lyase, EC 4.2.1.2
   L-Malate ⇌ H2O + Fumarate  (cytosol)

7. Succinate:ubiquinone oxidoreductase, EC 1.3.5.1
   Succinate + Q ⇌ Fumarate + QH2  (cytosol)